Organism: Bos taurus

Inferred computationally, by protein orthology, from the curated human pathway; names of forms and residue numbers follow that pathway's proteins.

Steps, following the curated links (steps without a link are placed after those that make their inputs):

1. CDH11 associates with catenins
2 CTNND1 + 2 CDH11(54-796) + CTNNB1/JUP → CDH11:CTNND1:CTNNB1/JUP
Takes place in: plasma membrane
Where:
  CTNNB1/JUP = any of CTNNB1, JUP
  CDH11:CTNND1:CTNNB1/JUP = any of CDH11:CTNND1:CTNNB1, CDH11:CTNND1:JUP
  CDH11:CTNND1:CTNNB1 = complex of CTNND1, CTNNB1, CDH11(54-796)
  CDH11:CTNND1:JUP = complex of JUP, CTNND1, CDH11(54-796)
Evidence (PubMed): 29110486, 14625392, 16525026, 18514185, 10954412, 9700170, 12604612, 25466890, 14517306
Next: step 2, step 4

2. ANGPTL4 binds CDH11
ANGPTL4 [extracellular region] + CDH11:CTNND1:CTNNB1 [plasma membrane] → ANGPTL4(164-406):CDH11:CTNND1:CTNNB1 [plasma membrane]
Where:
  ANGPTL4(164-406):CDH11:CTNND1:CTNNB1 = complex of ANGPTL4, CDH11:CTNND1:CTNNB1
Evidence (PubMed): 28740178
Next: step 3

3. CTNNB1 dissociates from CDH11 upon ANGPTL4 binding
ANGPTL4(164-406):CDH11:CTNND1:CTNNB1 [plasma membrane] → CTNNB1 [cytosol] + ANGPTL4(164-406):CDH11:CTNND1 [plasma membrane]
Where:
  ANGPTL4(164-406):CDH11:CTNND1 = complex of ANGPTL4, CTNND1, CDH11(54-796)
Evidence (PubMed): 28740178

4. AMOT-2 binds CDH11
CDH11:CTNND1:CTNNB1 [plasma membrane] + AMOT-2 [cytosol] → CDH11:CTNND1:CTNNB1:AMOT-2 [plasma membrane]
Where:
  CDH11:CTNND1:CTNNB1:AMOT-2 = complex of CDH11:CTNND1:CTNNB1, AMOT-2
Evidence (PubMed): 29110486, 21481793, 14730344, 25466890, 16430777

5. ANGPTL4 binds to CDH11v
ANGPTL4 [extracellular region] + CDH11(54-693) [plasma membrane] → ANGPTL4(164-406):CDH11v [plasma membrane]
Where:
  ANGPTL4(164-406):CDH11v = complex of ANGPTL4, CDH11(54-693)
Evidence (PubMed): 28740178

6. Membrane-bound CDH11 is cleaved to produce secreted CDH11 isoform
CDH11(54-796) [plasma membrane] → CDH11(?-796) [plasma membrane] + CDH11(54-?) [extracellular region]
Enzyme or catalyst: (ADAM33,ADAM19) [plasma membrane], metallopeptidase activity
Where:
  (ADAM33,ADAM19) = any of ADAM33, ADAM19
Evidence (PubMed): 25298404, 10320525, 18946084

Members (8): ADAM19, ADAM33, AMOT, ANGPTL4, CDH11, CTNNB1, CTNND1, JUP

Pathway: Regulation of CDH11 function
Reactome R-BTA-9762292

Part of: Regulation of CDH11 Expression and Function

Evidence (PubMed): 28740178, 29110486, 21481793, 14625392, 14730344, 16525026, 10320525, 25466890, 16430777